Glycine, serine, alanine, and threonine metabolism in Microbacterium luticocti DSM 19459
Subsystem of EMBL GEMs Microbacterium luticocti DSM 19459, a genome-scale metabolic model of Microbacterium luticocti DSM 19459. It holds 4 reactions and 3 genes.
The model file names no subsystems; reactions are grouped by the subsystem or pathway that their identifiers have in BiGG, VMH, KEGG or MetaCyc, so a group may be only a fragment of its pathway.

1. Glycine C acetyltransferase  irreversible, EC 2.3.1.37
   L-2-Amino-3-oxobutanoate + CoA → Acetyl-CoA + Glycine  (cytosol)
   Genes: WP_051191638.1

2. HSDx, EC 1.1.1.3
   L-Homoserine + NAD+ ⇌ L-Aspartate 4-semialdehyde + H+ + NADH  (cytosol)
   Genes: WP_029146274.1

3. L-allo-Threonine Aldolase, EC 4.1.2.5
   L-Allo-threonine → Acetaldehyde + Glycine  (cytosol)
   Genes: WP_029145607.1

4. Threonine aldolase, EC 4.1.2.5
   L-Threonine → Acetaldehyde + Glycine  (cytosol)
   Genes: WP_029145607.1

Genes: WP_051191638.1, WP_029146274.1, WP_029145607.1